Pathway: RNA degradation - Clostridium septicum
KEGG pathway csep03018
Organism: Clostridium septicum (Prokaryotes > Bacteria > Clostridia > Clostridium)
Derived from the reference map by orthology, which does not show that the pathway is active here.
Class: Genetic Information Processing > Folding, sorting and degradation

[Genes]
CP523_03650: phosphopyruvate hydratase [K01689; EC 4.2.1.11]
CP523_03860: phosphopyruvate hydratase [K01689; EC 4.2.1.11]
CP523_00640: polyribonucleotide nucleotidyltransferase [K00962; EC 2.7.7.8]
rnr (CP523_03845): ribonuclease R [K12573; EC 3.1.13.1]
CP523_03350: RNA helicase [K05592; EC 5.6.2.7]
CP523_03730: ATP-dependent RNA helicase [K05592; EC 5.6.2.7]
CP523_07145: DEAD/DEAH box helicase [K05592; EC 5.6.2.7]
recQ (CP523_04140): DNA helicase RecQ [K03654; EC 5.6.2.4]
recQ (CP523_14255): DNA helicase RecQ [K03654; EC 5.6.2.4]
CP523_10090: transcription termination factor Rho [K03628]
rny (CP523_00595): ribonuclease Y [K18682; EC 3.1.-.-]
CP523_01135: ribonuclease J [K12574; EC 3.1.-.-]
CP523_15775: ribonuclease J [K12574; EC 3.1.-.-]
pfkA (CP523_06335): 6-phosphofructokinase [K00850; EC 2.7.1.11]
CP523_02270: molecular chaperone DnaK [K04043]
groL (CP523_09635): chaperonin GroEL [K04077; EC 5.6.1.7]
hfq (CP523_00160): RNA chaperone Hfq [K03666]
